Phytohormone action > cytokinin > perception and signal transduction > A-type ARR response negative regulator
Setaria italica, MapMan bin assignment (PLAZA 5.0)

Identifier: 11.4.2.5
Parent bin: Phytohormone action > cytokinin > perception and signal transduction

Genes assigned to this bin (15):
Seita.1G195000 Seita.1G243100 Seita.1G377600 Seita.2G122100 Seita.3G019000 Seita.5G455300 Seita.6G128900 Seita.6G177300 Seita.6G177600 Seita.6G177700 Seita.7G108700 Seita.7G108800 Seita.7G172500 Seita.7G318100 Seita.8G027100
